L-asparagine biosynthesis II

Organism: Amaranthus hypochondriacus
Source: AhypochondriacusCyc enzyme list, placed on PMN pathways by enzyme name (computationally predicted pathway/genome database)

Steps:
1. ATP + L-aspartate + ammonium => diphosphate + AMP + L-asparagine + H+ (EC 6.3.1.1; ASNSYNA-RXN)
   enzyme: asparagine synthetase, encoded by AH023767, AH005541, AH006000, AH003551

Genes (4): AH023767, AH005541, AH006000, AH003551

Identifier: ASPARAGINESYN-PWY
Synonyms: L-asparagine - L-aspartate pathway
Pathway class: L-asparagine Biosynthesis
Part of: superpathway of L-asparagine biosynthesis
Evidence in the reference record: experimental
